RNA processing > pre-mRNA splicing > U12-type-intron-specific minor spliceosome > U11/U12 small nuclear ribonucleoprotein particle (snRNP) > protein factor (U11/U12-20K)
Punica granatum, MapMan bin assignment (PLAZA 5.0)

Identifier: 16.2.4.2.1
Parent bin: RNA processing > pre-mRNA splicing > U12-type-intron-specific minor spliceosome > U11/U12 small nuclear ribonucleoprotein particle (snRNP)

Genes assigned to this bin (1):
- PGR042G2181
